Chlorocyclohexane and chlorobenzene degradation - Jeotgalibaca ciconiae
KEGG pathway jeh00361
Organism: Jeotgalibaca ciconiae (Prokaryotes > Bacteria > Bacilli > Jeotgalibaca)
Genes are placed on KEGG's reference pathway by orthology. The organism may not use every step.
Class: Metabolism > Xenobiotics biodegradation and metabolism

Reactions:
* Chloroacetic acid => Glycolate. Chloroacetic acid + H2O <=> Glycolate + Hydrochloric acid (R05287, EC 3.8.1.2). Catalysed by 2-haloacid dehalogenase: EJN90_07480.
* 4-Chlorocatechol => 5-Chloro-2-hydroxymuconic semialdehyde. 4-Chlorocatechol + Oxygen <=> 5-Chloro-2-hydroxymuconic semialdehyde (R05406, EC 1.13.11.2). Catalysed by catechol 2,3-dioxygenase: EJN90_12425.
